Phospholipid biosynthesis in Piscirickettsia salmonis LF-89 ATCC VR-1361

Genome GCF_000300295.4 (Gammaproteobacteria); 5 of 8 orthologous groups present.

- PlsC, 1-acyl-sn-glycerol-3-phosphate acyltransferase (COG0204; EC 2.3.1.51): PSLF89_RS33395 (WP_036773235.1, 237 aa)
  a 1-acyl-sn-glycero-3-phosphate + an acyl-CoA = a 1,2-diacyl-sn-glycero-3-phosphate + CoA
- CdsA, CDP-diglyceride synthetase (COG0575; EC 2.7.7.41): PSLF89_RS21430 (WP_027242904.1, 268 aa)
  a 1,2-diacyl-sn-glycero-3-phosphate + CTP + H(+) = a CDP-1,2-diacyl-sn-glycerol + diphosphate
- Cls, Phosphatidylserine/phosphatidylglycerophosphate/cardiolipin synthase (COG1502; EC 2.7.8.8): PSLF89_RS23590 (WP_230382385.1, 382 aa), PSLF89_RS29140 (WP_017375714.1, 216 aa), PSLF89_RS33100 (WP_196773725.1, 181 aa), PSLF89_RS34605 (WP_016212146.1, 579 aa), PSLF89_RS37930 (WP_237143898.1, 287 aa)
  a CDP-1,2-diacyl-sn-glycerol + L-serine = a 1,2-diacyl-sn-glycero-3-phospho-L-serine + CMP + H(+)
- Psd, Phosphatidylserine decarboxylase (COG0688; EC 4.1.1.65): PSLF89_RS24465 (WP_017378221.1, 307 aa)
  a 1,2-diacyl-sn-glycero-3-phospho-L-serine + H(+) = a 1,2-diacyl-sn-glycero-3-phosphoethanolamine + CO2
- PgsA, Phosphatidylglycerophosphate synthase (COG0558; EC 2.7.8.5): PSLF89_RS11795 (WP_017377588.1, 197 aa), PSLF89_RS21800 (WP_016211684.1, 191 aa)
  a CDP-1,2-diacyl-sn-glycerol + sn-glycerol 3-phosphate = a 1,2-diacyl-sn-glycero-3-phospho-(1'-sn-glycero-3'-phosphate) + CMP + H(+)
Not found in this genome: PlsB (COG2937), PgpA (COG1267), PgpB (COG0671)
